Organism: Beta vulgaris
Source: MapMan bin assignment (PLAZA 5.0)

Alpha-type carbonic anhydrase (5):
EL10Ac7g16672, EL10Ac7g16674, EL10Ac7g16678, EL10Ac7g16910, EL10Ac7g16912

Beta-type carbonic anhydrase (4):
EL10Ac9g22079, EL10Ac6g13677, EL10Ac8g18660, EL10Ac4g10126

MapMan bin: Photosynthesis > carbon dioxide-bicarbonate interconversion
Identifier: 1.5
Parent bin: Photosynthesis
Child terms with annotated genes: Photosynthesis > carbon dioxide-bicarbonate interconversion > alpha-type carbonic anhydrase (5); Photosynthesis > carbon dioxide-bicarbonate interconversion > beta-type carbonic anhydrase (4)
